RNA processing > organelle machinery > RNA modification > C-to-U RNA editing > PPR-type RNA editing factor activities > RNA editing factor (AHG11)
Lotus japonicus, MapMan bin assignment (PLAZA 5.0)

Identifier: 16.11.3.3.4.19
Parent bin: RNA processing > organelle machinery > RNA modification > C-to-U RNA editing > PPR-type RNA editing factor activities

Genes assigned to this bin (1):
- Lj1g0016872
